Achn014701 targets (part 2 of 3)
Actinidia chinensis, PlantRegMap

Method: promoter scan with the factor's binding motif, no further support

Genes with the motif in their promoter, continued:
Achn131291, Achn131341, Achn131351, Achn131441, Achn131501, Achn131531, Achn131551, Achn131561, Achn131611, Achn131681, Achn131691, Achn131751, Achn131841, Achn131851, Achn131881, Achn132021, Achn132101, Achn132121, Achn132201, Achn132421, Achn132461, Achn132471, Achn132561, Achn132611, Achn132641,
Achn132701, Achn132731, Achn132741, Achn132871, Achn133091, Achn133171, Achn133231, Achn133241, Achn133281, Achn133311, Achn133451, Achn133681, Achn133731, Achn133751, Achn133781, Achn133791, Achn133891, Achn133951, Achn133981, Achn133991, Achn134001, Achn134011, Achn134061, Achn134091, Achn134111,
Achn134201, Achn134341, Achn134421, Achn134451, Achn134561, Achn134631, Achn134681, Achn134781, Achn134861, Achn134901, Achn134971, Achn135021, Achn135081, Achn135141, Achn135381, Achn135551, Achn135681, Achn135761, Achn135781, Achn135851, Achn135901, Achn135991, Achn136001, Achn136071, Achn136101,
Achn136241, Achn136371, Achn136391, Achn136401, Achn136461, Achn136551, Achn136651, Achn136711, Achn136821, Achn136841, Achn136891, Achn136951, Achn136961, Achn137171, Achn137181, Achn137281, Achn137361, Achn137411, Achn137431, Achn137511, Achn137521, Achn137531, Achn137591, Achn137611, Achn137631,
Achn137671, Achn137721, Achn137751, Achn137801, Achn137851, Achn137861, Achn137871, Achn138041, Achn138121, Achn138251, Achn138371, Achn138501, Achn138681, Achn138701, Achn138731, Achn138741, Achn138751, Achn138791, Achn138821, Achn138841, Achn138861, Achn138891, Achn138901, Achn138911, Achn138921,
Achn138961, Achn138981, Achn139051, Achn139061, Achn139161, Achn139231, Achn139241, Achn139251, Achn139331, Achn139361, Achn139371, Achn139501, Achn139521, Achn139601, Achn139841, Achn139931, Achn139971, Achn140011, Achn140081, Achn140131, Achn140171, Achn140271, Achn140281, Achn140331, Achn140341,
Achn140421, Achn140441, Achn140681, Achn140701, Achn140961, Achn140991, Achn141071, Achn141111, Achn141161, Achn141191, Achn141211, Achn141341, Achn141351, Achn141361, Achn141441, Achn141541, Achn141681, Achn141701, Achn141741, Achn141761, Achn141781, Achn141831, Achn141881, Achn141891, Achn142041,
Achn142111, Achn142121, Achn142171, Achn142181, Achn142211, Achn142241, Achn142281, Achn142411, Achn142431, Achn142511, Achn142521, Achn142611, Achn142631, Achn142661, Achn142771, Achn142781, Achn142791, Achn142921, Achn142951, Achn143171, Achn143181, Achn143221, Achn143271, Achn143331, Achn143341,
Achn143351, Achn143381, Achn143391, Achn143491, Achn143501, Achn143541, Achn143711, Achn143721, Achn143741, Achn143811, Achn143851, Achn143881, Achn143891, Achn143911, Achn143941, Achn144141, Achn144211, Achn144231, Achn144251, Achn144321, Achn144331, Achn144351, Achn144431, Achn144451, Achn144541,
Achn144641, Achn144661, Achn144691, Achn144711, Achn144841, Achn145041, Achn145121, Achn145161, Achn145351, Achn145371, Achn145431, Achn145561, Achn145781, Achn145821, Achn145841, Achn145881, Achn145971, Achn146071, Achn146121, Achn146181, Achn146241, Achn146291, Achn146301, Achn146331, Achn146431,
Achn146481, Achn146491, Achn146621, Achn146791, Achn146851, Achn146981, Achn147091, Achn147141, Achn147251, Achn147341, Achn147381, Achn147391, Achn147411, Achn147431, Achn147441, Achn147621, Achn147631, Achn147701, Achn148011, Achn148051, Achn148141, Achn148161, Achn148301, Achn148321, Achn148391,
Achn148401, Achn148411, Achn148511, Achn148541, Achn148581, Achn148591, Achn148621, Achn148631, Achn148981, Achn149071, Achn149151, Achn149231, Achn149451, Achn149461, Achn149591, Achn149711, Achn149961, Achn149991, Achn150041, Achn150051, Achn150091, Achn150101, Achn150111, Achn150271, Achn150331,
Achn150341, Achn150451, Achn150551, Achn150571, Achn150611, Achn150671, Achn150721, Achn150751, Achn150811, Achn150821, Achn150831, Achn150851, Achn150921, Achn150961, Achn151001, Achn151181, Achn151201, Achn151221, Achn151241, Achn151251, Achn151291, Achn151401, Achn151411, Achn151421, Achn151461,
Achn151481, Achn151551, Achn151561, Achn151621, Achn151741, Achn151791, Achn151801, Achn151891, Achn152011, Achn152041, Achn152071, Achn152171, Achn152191, Achn152281, Achn152291, Achn152331, Achn152341, Achn152441, Achn152471, Achn152531, Achn152931, Achn152971, Achn152991, Achn153011, Achn153021,
Achn153161, Achn153181, Achn153231, Achn153321, Achn153331, Achn153341, Achn153411, Achn153491, Achn153571, Achn153611, Achn153621, Achn153731, Achn153821, Achn153851, Achn153861, Achn153971, Achn154041, Achn154071, Achn154351, Achn154431, Achn154471, Achn154501, Achn154531, Achn154561, Achn154621,
Achn154671, Achn154771, Achn154951, Achn155101, Achn155111, Achn155121, Achn155271, Achn155321, Achn155441, Achn155451, Achn155651, Achn155781, Achn155811, Achn155821, Achn155831, Achn155921, Achn155961, Achn156141, Achn156191, Achn156211, Achn156221, Achn156261, Achn156291, Achn156301, Achn156521,
Achn156641, Achn156661, Achn156671, Achn156681, Achn156701, Achn156751, Achn156811, Achn156891, Achn156971, Achn156981, Achn157051, Achn157221, Achn157231, Achn157391, Achn157501, Achn157751, Achn157801, Achn157821, Achn157841, Achn157861, Achn157871, Achn157921, Achn158091, Achn158141, Achn158301,
Achn158581, Achn158621, Achn158641, Achn158651, Achn158751, Achn158801, Achn158811, Achn158831, Achn158861, Achn158911, Achn159031, Achn159041, Achn159191, Achn159271, Achn159351, Achn159441, Achn159461, Achn159541, Achn159651, Achn159661, Achn159731, Achn159821, Achn159861, Achn159951, Achn159961,
Achn160011, Achn160031, Achn160101, Achn160141, Achn160191, Achn160201, Achn160261, Achn160271, Achn160411, Achn160621, Achn160661, Achn160671, Achn160701, Achn160741, Achn160841, Achn160881, Achn160901, Achn161031, Achn161291, Achn161331, Achn161501, Achn161551, Achn161701, Achn161721, Achn161801,
Achn161831, Achn161881, Achn161891, Achn162041, Achn162081, Achn162091, Achn162101, Achn162201, Achn162241, Achn162331, Achn162361, Achn162381, Achn162461, Achn162471, Achn162571, Achn162611, Achn162701, Achn162731, Achn162761, Achn162801, Achn162881, Achn162991, Achn163051, Achn163141, Achn163151,
Achn163211, Achn163421, Achn163491, Achn163521, Achn163531, Achn163601, Achn163611, Achn163651, Achn163661, Achn163711, Achn163721, Achn163731, Achn163821, Achn163911, Achn164151, Achn164171, Achn164191, Achn164241, Achn164381, Achn164401, Achn164431, Achn164521, Achn164621, Achn164641, Achn164651,
Achn164721, Achn164891, Achn164911, Achn164941, Achn165091, Achn165101, Achn165241, Achn165331, Achn165561, Achn165591, Achn165611, Achn165651, Achn165761, Achn165891, Achn165981, Achn166021, Achn166071, Achn166111, Achn166151, Achn166271, Achn166301, Achn166391, Achn166401, Achn166701, Achn166711,
Achn166741, Achn166781, Achn166821, Achn166881, Achn166951, Achn166991, Achn167041, Achn167121, Achn167141, Achn167201, Achn167231, Achn167381, Achn167541, Achn167591, Achn167611, Achn167621, Achn167631, Achn167641, Achn167671, Achn167821, Achn167851, Achn167861, Achn168151, Achn168241, Achn168261,
Achn168301, Achn168391, Achn168401, Achn168601, Achn168731, Achn168771, Achn168951, Achn169371, Achn169451, Achn169611, Achn169701, Achn169761, Achn169831, Achn169971, Achn170221, Achn170261, Achn170331, Achn170481, Achn170491, Achn170501, Achn170581, Achn170641, Achn170661, Achn170721, Achn170761,
Achn170811, Achn170841, Achn170871, Achn170901, Achn170921, Achn171101, Achn171111, Achn171131, Achn171141, Achn171331, Achn171391, Achn171411, Achn171471, Achn171501, Achn171791, Achn171861, Achn171881, Achn171931, Achn171971, Achn172071, Achn172111, Achn172141, Achn172221, Achn172281, Achn172381,
Achn172411, Achn172531, Achn172571, Achn172651, Achn172841, Achn172921, Achn172931, Achn172941, Achn172951, Achn173021, Achn173091, Achn173141, Achn173181, Achn173201, Achn173231, Achn173241, Achn173371, Achn173441, Achn173461, Achn173471, Achn173481, Achn173651, Achn173751, Achn173851, Achn173861,
Achn173871, Achn173901, Achn173961, Achn174101, Achn174111, Achn174141, Achn174201, Achn174311, Achn174341, Achn174411, Achn174441, Achn174481, Achn174531, Achn174551, Achn174621, Achn174631, Achn174681, Achn174691, Achn174731, Achn174831, Achn174841, Achn174911, Achn174921, Achn175011, Achn175051,
Achn175181, Achn175221, Achn175251, Achn175351, Achn175441, Achn175491, Achn175511, Achn175581, Achn175701, Achn175711, Achn175751, Achn175801, Achn175901, Achn175911, Achn175961, Achn175981, Achn176011, Achn176031, Achn176041, Achn176061, Achn176111, Achn176141, Achn176161, Achn176271, Achn176321,
Achn176331, Achn176381, Achn176391, Achn176401, Achn176451, Achn176501, Achn176661, Achn176691, Achn176701, Achn176741, Achn176771, Achn176781, Achn176801, Achn176871, Achn176951, Achn177021, Achn177031, Achn177041, Achn177081, Achn177091, Achn177271, Achn177291, Achn177351, Achn177481, Achn177541,
Achn177561, Achn177571, Achn177631, Achn177651, Achn177721, Achn177741, Achn177841, Achn177851, Achn177871, Achn177931, Achn178011, Achn178041, Achn178091, Achn178121, Achn178231, Achn178241, Achn178261, Achn178271, Achn178351, Achn178441, Achn178481, Achn178661, Achn178831, Achn179001, Achn179051,
Achn179061, Achn179071, Achn179141, Achn179291, Achn179361, Achn179451, Achn179461, Achn179581, Achn179601, Achn179681, Achn179741, Achn179761, Achn179891, Achn180031, Achn180261, Achn180271, Achn180281, Achn180291, Achn180381, Achn180451, Achn180501, Achn180551, Achn180621, Achn180731, Achn180741,
Achn180781, Achn180801, Achn180851, Achn180891, Achn180941, Achn180971, Achn181131, Achn181181, Achn181261, Achn181271, Achn181421, Achn181651, Achn181781, Achn181791, Achn181841, Achn181871, Achn181941, Achn181971, Achn181991, Achn182051, Achn182211, Achn182251, Achn182281, Achn182391, Achn182401,
Achn182461, Achn182491, Achn182611, Achn182651, Achn182681, Achn182721, Achn182741, Achn182781, Achn182821, Achn182851, Achn182921, Achn182961, Achn183031, Achn183191, Achn183231, Achn183251, Achn183411, Achn183421, Achn183441, Achn183451, Achn183511, Achn183541, Achn183661, Achn183681, Achn183701,
Achn183741, Achn183941, Achn184101, Achn184211, Achn184391, Achn184421, Achn184671, Achn184801, Achn184821, Achn184841, Achn184941, Achn185101, Achn185181, Achn185221, Achn185271, Achn185291, Achn185501, Achn185541, Achn185631, Achn185661, Achn185681, Achn185701, Achn185711, Achn185731, Achn185771,
Achn185791, Achn186011, Achn186241, Achn186301, Achn186321, Achn186381, Achn186491, Achn186501, Achn186521, Achn186541, Achn186581, Achn186611, Achn186641, Achn186651, Achn186801, Achn186841, Achn186961, Achn187011, Achn187081, Achn187111, Achn187191, Achn187221, Achn187321, Achn187361, Achn187371,
Achn187621, Achn187631, Achn187771, Achn187781, Achn187821, Achn187851, Achn187861, Achn187881, Achn187911, Achn187941, Achn187971, Achn188021, Achn188061, Achn188181, Achn188231, Achn188251, Achn188421, Achn188511, Achn188531, Achn188541, Achn188611, Achn188651, Achn188661, Achn188741, Achn188761,
Achn188991, Achn189091, Achn189151, Achn189271, Achn189301, Achn189451, Achn189491, Achn189531, Achn189621, Achn189691, Achn189761, Achn189791, Achn189811, Achn189831, Achn189931, Achn190001, Achn190141, Achn190151, Achn190191, Achn190241, Achn190291, Achn190301, Achn190331, Achn190391, Achn190421,
Achn190491, Achn190641, Achn190651, Achn190661, Achn190701, Achn190841, Achn190941, Achn191011, Achn191041, Achn191081, Achn191291, Achn191341, Achn191441, Achn191621, Achn191711, Achn191751, Achn191851, Achn191911, Achn192021, Achn192061, Achn192161, Achn192181, Achn192291, Achn192351, Achn192481,
Achn192491, Achn192621, Achn192681, Achn192911, Achn192921, Achn192981, Achn193001, Achn193131, Achn193161, Achn193221, Achn193241, Achn193251, Achn193261, Achn193351, Achn193391, Achn193451, Achn193751, Achn193801, Achn193871, Achn193971, Achn194001, Achn194071, Achn194211, Achn194221, Achn194261,
Achn194281, Achn194371, Achn194431, Achn194441, Achn194451, Achn194501, Achn194531, Achn194561, Achn194621, Achn194801, Achn194851, Achn195031, Achn195051, Achn195111, Achn195121, Achn195371, Achn195401, Achn195411, Achn195531, Achn195581, Achn195601, Achn195661, Achn195741, Achn195771, Achn195881,
Achn195931, Achn196091, Achn196101, Achn196121, Achn196191, Achn196201, Achn196221, Achn196231, Achn196331, Achn196381, Achn196491, Achn196631, Achn196721, Achn196731, Achn196771, Achn196871, Achn196951, Achn196991, Achn197001, Achn197051, Achn197121, Achn197151, Achn197201, Achn197231, Achn197271,
Achn197331, Achn197351, Achn197411, Achn197461, Achn197501, Achn197521, Achn197611, Achn197671, Achn197721, Achn197801, Achn197811, Achn197901, Achn197951, Achn198041, Achn198181, Achn198201, Achn198221, Achn198231, Achn198361, Achn198371, Achn198391, Achn198481, Achn198541, Achn198581, Achn198621,
Achn198821, Achn198831, Achn199081, Achn199091, Achn199151, Achn199171, Achn199181, Achn199241, Achn199311, Achn199381, Achn199471, Achn199481, Achn199601, Achn199721, Achn199801, Achn200091, Achn200141, Achn200191, Achn200351, Achn200361, Achn200491, Achn200511, Achn200521, Achn200571, Achn200591,
Achn200621, Achn200661, Achn200791, Achn200861, Achn200911, Achn200931, Achn200971, Achn201011, Achn201041, Achn201091, Achn201211, Achn201221, Achn201281, Achn201311, Achn201351, Achn201401, Achn201411, Achn201421, Achn201471, Achn201611, Achn201671, Achn201741, Achn201761, Achn201831, Achn201881,
Achn201961, Achn202011, Achn202101, Achn202121, Achn202171, Achn202201, Achn202251, Achn202541, Achn202551, Achn202581, Achn202721, Achn202731, Achn202781, Achn202821, Achn202831, Achn202991, Achn203101, Achn203291, Achn203301, Achn203491, Achn203591, Achn203621, Achn203731, Achn203801, Achn204031,
Achn204111, Achn204121, Achn204421, Achn204481, Achn204831, Achn204881, Achn204941, Achn205061, Achn205141, Achn205231, Achn205261, Achn205281, Achn205301, Achn205311, Achn205371, Achn205441, Achn205581, Achn205611, Achn205631, Achn205701, Achn206031, Achn206041, Achn206141, Achn206311, Achn206471,
Achn206591, Achn206681, Achn206741, Achn206771, Achn206821, Achn206951, Achn207011, Achn207071, Achn207241, Achn207271, Achn207471, Achn207481, Achn207511, Achn207551, Achn207641, Achn207681, Achn207731, Achn207801, Achn207871, Achn207881, Achn207901, Achn208011, Achn208021, Achn208171, Achn208201,
Achn208371, Achn208571, Achn208611, Achn208641, Achn208661, Achn208721, Achn208801, Achn208881, Achn208961, Achn209101, Achn209141, Achn209171, Achn209201, Achn209291, Achn209411, Achn209461, Achn209481, Achn209571, Achn209591, Achn209611, Achn209751, Achn209771, Achn209891, Achn209921, Achn209961,
Achn210021, Achn210041, Achn210051, Achn210061, Achn210261, Achn210301, Achn210321, Achn210391, Achn210541, Achn210561, Achn210671, Achn210781, Achn210901, Achn210931, Achn210961, Achn210971, Achn210991, Achn211011, Achn211081, Achn211101, Achn211111, Achn211221, Achn211301, Achn211341, Achn211471,
Achn211511, Achn211531, Achn211601, Achn211731, Achn211941, Achn212041, Achn212091, Achn212291, Achn212311, Achn212341, Achn212521, Achn212581, Achn212601, Achn212671, Achn212691, Achn212791, Achn212841, Achn212891, Achn212911, Achn212961, Achn213081, Achn213101, Achn213171, Achn213191, Achn213221,
Achn213231, Achn213331, Achn213391, Achn213401, Achn213451, Achn213481, Achn213491, Achn213511, Achn213581, Achn213601, Achn213611, Achn213761, Achn213821, Achn213871, Achn213961, Achn214011, Achn214111, Achn214301, Achn214381, Achn214461, Achn214581, Achn214811, Achn214841, Achn214851, Achn214971,
Achn215061, Achn215121, Achn215181, Achn215271, Achn215291, Achn215411, Achn215521, Achn215571, Achn215611, Achn215671, Achn215801, Achn215831, Achn215851, Achn215901, Achn216301, Achn216411, Achn216561, Achn216591, Achn216601, Achn216651, Achn216681, Achn216761, Achn216781, Achn216841, Achn216891,
Achn216931, Achn216981, Achn217431, Achn217511, Achn217541, Achn217571, Achn217631, Achn217711, Achn217741, Achn217751, Achn217791, Achn217801, Achn217861, Achn217881, Achn218001, Achn218031, Achn218071, Achn218141, Achn218211, Achn218251, Achn218431, Achn218581, Achn218591, Achn218611, Achn218751,
Achn218871, Achn218881, Achn218941, Achn218951, Achn219331, Achn219341, Achn219361, Achn219371, Achn219491, Achn219511, Achn219571, Achn219581, Achn219631, Achn219731, Achn219781, Achn219831, Achn219891, Achn219921, Achn219931, Achn220031, Achn220071, Achn220131, Achn220181, Achn220191, Achn220211,
Achn220231, Achn220321, Achn220341, Achn220391, Achn220401, Achn220441, Achn220451, Achn220621, Achn220711, Achn220721, Achn220761, Achn220891, Achn220941, Achn220991, Achn221001, Achn221021, Achn221031, Achn221141, Achn221151, Achn221181, Achn221191, Achn221251, Achn221331, Achn221341, Achn221361,
Achn221381, Achn221451, Achn221501, Achn221531, Achn221601, Achn221681, Achn221721, Achn221801, Achn221811, Achn221841, Achn221861, Achn221891, Achn221901, Achn221951, Achn222101, Achn222191, Achn222341, Achn222381, Achn222421, Achn222451, Achn222461, Achn222521, Achn222611, Achn222651, Achn222731,
Achn222801, Achn222861, Achn222901, Achn222951, Achn223121, Achn223281, Achn223351, Achn223381, Achn223481, Achn223551, Achn223561, Achn223571, Achn223711, Achn223761, Achn223841, Achn223891, Achn223911, Achn224091, Achn224121, Achn224131, Achn224171, Achn224191, Achn224271, Achn224311, Achn224381,
Achn224431, Achn224531, Achn224551, Achn224581, Achn224661, Achn224711, Achn224801, Achn224821, Achn224851, Achn224941, Achn225071, Achn225091, Achn225121, Achn225241, Achn225291, Achn225301, Achn225461, Achn225531, Achn225541, Achn225661, Achn225721, Achn225741, Achn225751, Achn225961, Achn225981,
Achn226221, Achn226291, Achn226351, Achn226361, Achn226471, Achn226581, Achn226611, Achn226641, Achn226951, Achn227131, Achn227161, Achn227481, Achn227511, Achn227711, Achn227721, Achn227841, Achn227891, Achn227911, Achn228001, Achn228031, Achn228091, Achn228121, Achn228291, Achn228351, Achn228361,
Achn228451, Achn228511, Achn228551, Achn228561, Achn228641, Achn228691, Achn228741, Achn228751, Achn228811, Achn228831, Achn228841, Achn228871, Achn228911, Achn229001, Achn229111, Achn229241, Achn229281, Achn229341, Achn229361, Achn229481, Achn229521, Achn229641, Achn229671, Achn229681, Achn229701,
Achn229711, Achn229851, Achn229871, Achn229881, Achn229951, Achn230111, Achn230141, Achn230211, Achn230301, Achn230371, Achn230641, Achn230661, Achn230771, Achn230781, Achn230871, Achn231121, Achn231141, Achn231161, Achn231231, Achn231341, Achn231391, Achn231421, Achn231431, Achn231551, Achn231601,
Achn231621, Achn231671, Achn231711, Achn231841, Achn231901, Achn231921, Achn231971, Achn232021, Achn232081, Achn232251, Achn232281, Achn232521, Achn232581, Achn232641, Achn232661, Achn232671, Achn232921, Achn232941, Achn232991, Achn233021, Achn233061, Achn233071, Achn233101, Achn233121, Achn233171,
Achn233181, Achn233221, Achn233271, Achn233461, Achn233471, Achn233481, Achn233521, Achn233551, Achn233621, Achn233661, Achn233711, Achn233731, Achn233771, Achn233821, Achn233881, Achn233891, Achn233921, Achn233951, Achn234121, Achn234151, Achn234171, Achn234211, Achn234281, Achn234291, Achn234311,
Achn234371, Achn234411, Achn234441, Achn234461, Achn234571, Achn234611, Achn234621, Achn234631, Achn234641, Achn234661, Achn234701, Achn234951, Achn235051, Achn235101, Achn235131, Achn235151, Achn235231, Achn235341, Achn235351, Achn235381, Achn235411, Achn235441, Achn235451, Achn235671, Achn235731,
Achn235841, Achn235861, Achn235891, Achn235931, Achn235951, Achn236041, Achn236101, Achn236111, Achn236121, Achn236131, Achn236141, Achn236171, Achn236191, Achn236251, Achn236261, Achn236311, Achn236611, Achn236621, Achn236651, Achn236681, Achn236771, Achn236791, Achn237031, Achn237051, Achn237071,
Achn237091, Achn237101, Achn237131, Achn237241, Achn237281, Achn237311, Achn237331, Achn237401, Achn237431, Achn237551, Achn237561, Achn237621, Achn237921, Achn237971, Achn238101, Achn238131, Achn238181, Achn238211, Achn238231, Achn238301, Achn238311, Achn238351, Achn238401, Achn238461, Achn238471,
Achn238481, Achn238601, Achn238681, Achn238771, Achn238781, Achn238861, Achn238881, Achn238931, Achn238941, Achn238951, Achn239121, Achn239211, Achn239321, Achn239341, Achn239461, Achn239471, Achn239491, Achn239571, Achn239631, Achn239951, Achn240091, Achn240101, Achn240211, Achn240291, Achn240311,
Achn240321, Achn240331, Achn240361, Achn240401, Achn240511, Achn240761, Achn240781, Achn240811, Achn240951, Achn240961, Achn241001, Achn241091, Achn241111, Achn241141, Achn241361, Achn241371, Achn241391, Achn241471, Achn241521, Achn241531, Achn241591, Achn241611, Achn241641, Achn241671, Achn241711,
Achn241841, Achn241861, Achn241881, Achn241891, Achn241941, Achn242081, Achn242091, Achn242111, Achn242161, Achn242191, Achn242241, Achn242331, Achn242341, Achn242371, Achn242561, Achn242641, Achn242731, Achn242771, Achn242821, Achn242841, Achn242871, Achn242921, Achn242931, Achn242981, Achn243041,
Achn243331, Achn243411, Achn243421, Achn243541, Achn243561, Achn243611, Achn243621, Achn243721, Achn243751, Achn243891, Achn243911, Achn243971, Achn243991, Achn244261, Achn244341, Achn244381, Achn244421, Achn244501, Achn244681, Achn244801, Achn244861, Achn244941, Achn244951, Achn244961, Achn244971,
Achn245131, Achn245141, Achn245191, Achn245201, Achn245221, Achn245231, Achn245431, Achn245541, Achn245611, Achn245621, Achn245751, Achn245771, Achn245851, Achn245931, Achn246001, Achn246021, Achn246151, Achn246301, Achn246531, Achn246591, Achn246801, Achn246881, Achn246891, Achn246921, Achn246981,
Achn246991, Achn247191, Achn247301, Achn247321, Achn247381, Achn247411, Achn247451, Achn247491, Achn247501, Achn247831, Achn247941, Achn247991, Achn248021, Achn248051, Achn248181, Achn248341, Achn248371, Achn248521, Achn248581, Achn248701, Achn248811, Achn248821, Achn248831, Achn248881, Achn248891,
Achn248981, Achn248991, Achn249061, Achn249071, Achn249201, Achn249351, Achn249371, Achn249481, Achn249501, Achn249571, Achn249601, Achn249611, Achn249621, Achn249631, Achn249731, Achn249821, Achn249881, Achn249961, Achn249991, Achn250031, Achn250091, Achn250121, Achn250151, Achn250191, Achn250231,
Achn250261, Achn250311, Achn250511, Achn250541, Achn250571, Achn250671, Achn250701, Achn250711, Achn250821, Achn250871, Achn251011, Achn251031, Achn251121, Achn251161, Achn251251, Achn251321, Achn251371, Achn251531, Achn251541, Achn251611, Achn251621, Achn251661, Achn251691, Achn251761, Achn251781,
Achn251871, Achn251891, Achn251991, Achn252031, Achn252101, Achn252131, Achn252141, Achn252211, Achn252251, Achn252351, Achn252381, Achn252401, Achn252411, Achn252621, Achn252771, Achn252811, Achn252851, Achn252951, Achn252971, Achn252981, Achn253021, Achn253041, Achn253051, Achn253081, Achn253241,
Achn253251, Achn253361, Achn253411, Achn253471, Achn253491, Achn253531, Achn253571, Achn253601, Achn253691, Achn253741, Achn253781, Achn253861, Achn254081, Achn254091, Achn254101, Achn254141, Achn254241, Achn254251, Achn254331, Achn254431, Achn254611, Achn254681, Achn254691, Achn254721, Achn254771,
Achn254811, Achn254871, Achn255011, Achn255041, Achn255071, Achn255091, Achn255201, Achn255211, Achn255241, Achn255401, Achn255411, Achn255441, Achn255471, Achn255521, Achn255531, Achn255671, Achn255711, Achn255721, Achn255851, Achn255861, Achn255871, Achn255891, Achn255951, Achn256071, Achn256081,
Achn256131, Achn256201, Achn256251, Achn256281, Achn256331, Achn256431, Achn256591, Achn256701, Achn256721, Achn256761, Achn256841, Achn256921, Achn257031, Achn257111, Achn257131, Achn257171, Achn257231, Achn257301, Achn257361, Achn257501, Achn257531, Achn257591, Achn257631, Achn257721, Achn257791,
Achn257811, Achn257831, Achn257871, Achn258051, Achn258131, Achn258231, Achn258261, Achn258511, Achn258581, Achn258851, Achn258911, Achn258951, Achn259021, Achn259081, Achn259241, Achn259271, Achn259331, Achn259351, Achn259391, Achn259571, Achn259591, Achn259621, Achn259741, Achn259801, Achn259941,
Achn260041, Achn260081, Achn260101, Achn260311, Achn260341, Achn260351, Achn260441, Achn260501, Achn260531, Achn260581, Achn260701, Achn260741, Achn260751, Achn260871, Achn261031, Achn261051, Achn261211, Achn261241, Achn261251, Achn261341, Achn261471, Achn261491, Achn261521, Achn261581, Achn261671
